NAD(+) biosynthesis in Novosphingobium piscinae

Class: Cofactor biosynthesis. Proteins placed by automatic annotation (unreviewed entries).

Sub-pathway: iminoaspartate from L-aspartate (oxidase route)
Step 1 of 1: L-aspartate oxidase (EC 1.4.3.16). Genes: nadB (H7F53_09200, A0A7X1FYH7)
  L-aspartate + O2 = iminosuccinate + H2O2 [RHEA:25876]

Sub-pathway: quinolinate from iminoaspartate
Step 1 of 1: quinolinate synthase (EC 2.5.1.72). Genes: nadA (H7F53_17180, A0A7X1KRR6)
  iminosuccinate + dihydroxyacetone phosphate = quinolinate + phosphate + 2 H2O + H(+) [RHEA:25888]

Sub-pathway: nicotinate D-ribonucleotide from quinolinate
Step 1 of 1: nicotinate-nucleotide diphosphorylase (carboxylating) (EC 2.4.2.19). Genes: nadC (H7F53_12670, A0A7X1FZS3)
  nicotinate beta-D-ribonucleotide + CO2 + diphosphate = quinolinate + 5-phospho-alpha-D-ribose 1-diphosphate + 2 H(+) [RHEA:12733]

Sub-pathway: deamido-NAD(+) from nicotinate D-ribonucleotide
Step 1 of 1: nicotinate-nucleotide adenylyltransferase (EC 2.7.7.18). Genes: nadD (H7F53_17120, A0A7X1G1E0)
  nicotinate beta-D-ribonucleotide + ATP + H(+) = deamido-NAD(+) + diphosphate [RHEA:22860]

Sub-pathway: NAD(+) from deamido-NAD(+) (L-Gln route)
Step 1 of 1: NAD(+) synthase (glutamine-hydrolyzing) (EC 6.3.5.1). Genes: nadE (H7F53_13780, A0A7X1G057)
  deamido-NAD(+) + L-glutamine + ATP + H2O = L-glutamate + AMP + diphosphate + NAD(+) + H(+) [RHEA:24384]
